O-Antigen nucleotide sugar biosynthesis - Ustilaginoidea virens
KEGG pathway uvi00541
Organism: Ustilaginoidea virens (Eukaryotes > Fungi > Ascomycetes > Sordariomycetes)
Projected from a reference pathway through KEGG orthologs, so not all of it need apply to this organism.
Only part of this genome's gene assignments is listed here.
Class: Metabolism > Glycan biosynthesis and metabolism

[UDP-L-Rha biosynthesis, UDP-Glc => UDP-L-Rha (module M01021, partly present)]
1. UDP-glucose => UDP-4-dehydro-6-deoxy-D-glucose. Reaction R00293.
2. UDP-4-dehydro-6-deoxy-D-glucose <=> UDP-4-keto-rhamnose (R08704, EC 1.1.1.-, 5.1.3.-). Catalysed by 3,5-epimerase/4-reductase: UV8b_03262 (66064040).
3. UDP-4-keto-rhamnose => UDP-L-rhamnose. UDP-4-keto-rhamnose + NADPH + H+ <=> UDP-L-rhamnose + NADP+ (R08705, EC 1.1.1.-). Catalysed by 3,5-epimerase/4-reductase: UV8b_03262.

[Further reactions]
- UDP-glucose => UDP-glucuronate. UDP-glucose + H2O + 2 NAD+ <=> UDP-glucuronate + 2 NADH + 2 H+ (R00286, EC 1.1.1.22). Catalysed by UDPglucose 6-dehydrogenase: UV8b_00253 (66061031).
- D-Mannose 1-phosphate <=> GDP-mannose. GTP + D-Mannose 1-phosphate <=> Diphosphate + GDP-mannose (R00885, EC 2.7.7.13). Catalysed by mannose-1-phosphate guanylyltransferase: UV8b_04948 (66065726).
- Ferricytochrome b5 => Ferrocytochrome b5. NADH + 2 Ferricytochrome b5 <=> NAD+ + 2 Ferrocytochrome b5 + H+ (R00100, EC 1.6.2.2). Catalysed by cytochrome-b5 reductase: UV8b_03778 (66064556), UV8b_05712 (66066489).
- D-Glucose 1-phosphate <=> UDP-glucose. UTP + D-Glucose 1-phosphate <=> Diphosphate + UDP-glucose (R00289, EC 2.7.7.9). Catalysed by UTP--glucose-1-phosphate uridylyltransferase: UV8b_02150 (66062928).
- N-Acetyl-alpha-D-glucosamine 1-phosphate => UDP-N-acetyl-alpha-D-glucosamine. UTP + N-Acetyl-alpha-D-glucosamine 1-phosphate <=> Diphosphate + UDP-N-acetyl-alpha-D-glucosamine (R00416, EC 2.7.7.23). Catalysed by UDP-N-acetylglucosamine/UDP-N-acetylgalactosamine diphosphorylase: UV8b_02187 (66062965).
